Organism: Acer truncatum
Source: MapMan bin assignment (PLAZA 5.0)

Component (2):
Atru.chr12.1485, Atru.chr6.2746

GTPase component (1):
Atru.chr9.943

MapMan bin: Protein biosynthesis > mRNA quality control > NMD Nonsense-Mediated Decay > eRF1-eRF3 aberrant mRNA detection complex
Identifier: 17.3.2.1
Parent bin: Protein biosynthesis > mRNA quality control > NMD Nonsense-Mediated Decay
Child terms with annotated genes: Protein biosynthesis > mRNA quality control > NMD Nonsense-Mediated Decay > eRF1-eRF3 aberrant mRNA detection complex > component eRF1 (2); Protein biosynthesis > mRNA quality control > NMD Nonsense-Mediated Decay > eRF1-eRF3 aberrant mRNA detection complex > GTPase component eRF3 (1)
